Pathway: Pentose phosphate pathway - Halioxenophilus aromaticivorans
KEGG pathway haro00030
Organism: Halioxenophilus aromaticivorans (Prokaryotes > Bacteria > other Gammaproteobacteria > Halioxenophilus)
Genes are placed on KEGG's reference pathway by orthology. The organism may not use every step.
Only part of this genome's gene assignments is listed here.
Class: Metabolism > Carbohydrate metabolism

The pentose phosphate pathway is a process of glucose turnover that produces NADPH as reducing equivalents and pentoses as essential parts of nucleotides. There are two different phases in the pathway. One is irreversible oxidative phase in which glucose-6P is converted to ribulose-5P by oxidative decarboxylation, and NADPH is generated. The other is reversible non-oxidative phase in which phosphorylated sugars are interconverted to generate xylulose-5P, ribulose-5P, and ribose-5P. Phosphoribosyl pyrophosphate (PRPP) formed from ribose-5P is an activated compound used in the biosynthesis of histidine and purine/pyrimidine nucleotides. This pathway map also shows the Entner-Doudoroff pathway where 6-P-gluconate is dehydrated and then cleaved into pyruvate and glyceraldehyde-3P.

Pentose phosphate pathway, non-oxidative phase, fructose-6P => ribose-5P (module M00007, complete in this genome):
Step 1: D-Fructose 6-phosphate + D-Glyceraldehyde 3-phosphate <=> D-Erythrose 4-phosphate + D-Xylulose 5-phosphate (R01067, EC 2.2.1.1). Catalysed by transketolase: tkt (R50071_04230).
Step 2: D-Erythrose 4-phosphate + D-Fructose 6-phosphate <=> Sedoheptulose 7-phosphate + D-Glyceraldehyde 3-phosphate. Sedoheptulose 7-phosphate + D-Glyceraldehyde 3-phosphate <=> D-Erythrose 4-phosphate + D-Fructose 6-phosphate (R08575, EC 2.2.1.2). Catalysed by transaldolase: tal (R50071_18070).
Step 3: Sedoheptulose 7-phosphate + D-Glyceraldehyde 3-phosphate <=> D-Ribose 5-phosphate + D-Xylulose 5-phosphate (R01641, EC 2.2.1.1). Catalysed by transketolase: tkt.
Step 4: D-Xylulose 5-phosphate <=> D-Ribulose 5-phosphate. D-Ribulose 5-phosphate <=> D-Xylulose 5-phosphate (R01529, EC 5.1.3.1). Catalysed by ribulose-phosphate 3-epimerase: rpe (R50071_09230).
Step 5: D-Ribulose 5-phosphate <=> D-Ribose 5-phosphate. D-Ribose 5-phosphate <=> D-Ribulose 5-phosphate (R01056, EC 5.3.1.6). Catalysed by ribose 5-phosphate isomerase A: rpiA (R50071_46820).

Entner-Doudoroff pathway, glucose-6P => glyceraldehyde-3P + pyruvate (module M00008, complete in this genome):
Step 1: beta-D-Glucose 6-phosphate => D-Glucono-1,5-lactone 6-phosphate. beta-D-Glucose 6-phosphate + NADP+ <=> D-Glucono-1,5-lactone 6-phosphate + NADPH + H+ (R02736, EC 1.1.1.363, 1.1.1.49). Catalysed by glucose-6-phosphate 1-dehydrogenase: zwf (R50071_26280).
Step 2: D-Glucono-1,5-lactone 6-phosphate => 6-Phospho-D-gluconate. D-Glucono-1,5-lactone 6-phosphate + H2O <=> 6-Phospho-D-gluconate (R02035, EC 3.1.1.31). Catalysed by 6-phosphogluconolactonase: pgl (R50071_26270); 6-phosphogluconolactonase: R50071_29450.
Step 3: 6-Phospho-D-gluconate => 2-Dehydro-3-deoxy-6-phospho-D-gluconate. 6-Phospho-D-gluconate <=> 2-Dehydro-3-deoxy-6-phospho-D-gluconate + H2O (R02036, EC 4.2.1.12). Catalysed by phosphogluconate dehydratase: edd (R50071_26260).
Step 4: 2-Dehydro-3-deoxy-6-phospho-D-gluconate <=> D-Glyceraldehyde 3-phosphate + Pyruvate. Reaction R05605.

Pentose phosphate pathway (Pentose phosphate cycle) (module M00004, partly present):
Step 1: beta-D-Glucose 6-phosphate => D-Glucono-1,5-lactone 6-phosphate. Reaction R02736 (zwf), as in step 1 of module M00008. Alternatively: beta-D-Glucose 6-phosphate + NAD+ <=> D-Glucono-1,5-lactone 6-phosphate + NADH + H+ (R10907, EC 1.1.1.363). Catalysed by glucose-6-phosphate 1-dehydrogenase: zwf.
Step 2: D-Glucono-1,5-lactone 6-phosphate => 6-Phospho-D-gluconate. Reaction R02035 (pgl, R50071_29450), as in step 2 of module M00008.
Step 3: 6-Phospho-D-gluconate => D-Ribulose 5-phosphate. Reaction R01528 or R10221.
Step 4: D-Ribulose 5-phosphate <=> D-Xylulose 5-phosphate. Reaction R01529 (rpe), as in step 4 of module M00007.
Step 5: From the product of step 3: D-Ribulose 5-phosphate <=> D-Ribose 5-phosphate. Reaction R01056 (rpiA), as in step 5 of module M00007.
Step 6: D-Ribose 5-phosphate + D-Xylulose 5-phosphate <=> Sedoheptulose 7-phosphate + D-Glyceraldehyde 3-phosphate. Reaction R01641 (tkt), as in step 3 of module M00007.
Step 7: Sedoheptulose 7-phosphate + D-Glyceraldehyde 3-phosphate <=> D-Erythrose 4-phosphate + D-Fructose 6-phosphate. Reaction R08575 (tal), as in step 2 of module M00007.
Step 8: D-Erythrose 4-phosphate + D-Xylulose 5-phosphate <=> D-Fructose 6-phosphate + D-Glyceraldehyde 3-phosphate. Reaction R01067 (tkt), as in step 1 of module M00007.
Step 9: D-Fructose 6-phosphate <=> alpha-D-Glucose 6-phosphate. alpha-D-Glucose 6-phosphate <=> D-Fructose 6-phosphate (R13199, EC 5.3.1.9). Catalysed by glucose-6-phosphate isomerase: pgi (R50071_40990).
Step 10: alpha-D-Glucose 6-phosphate <=> beta-D-Glucose 6-phosphate (R02739, EC 5.3.1.9). Catalysed by glucose-6-phosphate isomerase: pgi.

Further reactions:
D-Fructose 1,6-bisphosphate => D-Fructose 6-phosphate. D-Fructose 1,6-bisphosphate + H2O <=> D-Fructose 6-phosphate + Orthophosphate (R00762, EC 3.1.3.11). Catalysed by fructose-1,6-bisphosphatase I: R50071_06320.
alpha-D-Glucose 6-phosphate <=> beta-D-Fructose 6-phosphate (R02740, EC 5.3.1.9). Catalysed by glucose-6-phosphate isomerase: pgi.
D-Ribose <=> D-Ribose 5-phosphate. ATP + D-Ribose <=> ADP + D-Ribose 5-phosphate (R01051, EC 2.7.1.15). Catalysed by ribokinase: rbsK (R50071_49360).
alpha-D-Ribose 1-phosphate <=> D-Ribose 5-phosphate (R01057, EC 5.4.2.2). Catalysed by phosphoglucomutase: pgm (R50071_11830).
Deoxyribose <=> 2-Deoxy-D-ribose 5-phosphate. 2-Deoxy-D-ribose 5-phosphate + ADP <=> Deoxyribose + ATP (R02750, EC 2.7.1.15). Catalysed by ribokinase: rbsK.

Modules complete in this genome:
Pentose phosphate pathway, non-oxidative phase, fructose-6P => ribose-5P (M00007)
Entner-Doudoroff pathway, glucose-6P => glyceraldehyde-3P + pyruvate (M00008)
